Starch and sucrose metabolism - Cognatishimia activa
KEGG pathway cact00500
Organism: Cognatishimia activa (Prokaryotes > Bacteria > Alphaproteobacteria > Cognatishimia)
Derived from the reference map by orthology, which does not show that the pathway is active here.
Only part of this genome's gene assignments is listed here.
Class: Metabolism > Carbohydrate metabolism

## Reactions
* D-Glucose 1-phosphate <=> D-Glucose 6-phosphate (R08639, EC 5.4.2.2). Catalysed by phosphoglucomutase: HZ995_01755.
* D-Glucose => D-Glucose 6-phosphate. ATP + D-Glucose <=> ADP + D-Glucose 6-phosphate (R00299, EC 2.7.1.2). Catalysed by glucokinase: HZ995_04975.
* D-Glucose 6-phosphate <=> D-Fructose 6-phosphate (R00771, EC 5.3.1.9). Catalysed by glucose-6-phosphate isomerase: pgi (HZ995_14765).
* Cellobiose => D-Glucose. Cellobiose + H2O <=> 2 D-Glucose (R00306, EC 3.2.1.21). Catalysed by beta-glucosidase: HZ995_04700.
* Cellodextrin => Cellobiose + D-Glucose. Cellodextrin + (n-2) H2O <=> (n-2) D-Glucose + Cellobiose (R02887, EC 3.2.1.21). Catalysed by beta-glucosidase: HZ995_04700.
* beta-D-Glucoside => D-Glucose. beta-D-Glucoside + H2O <=> D-Glucose + ROH (R03527, EC 3.2.1.21). Catalysed by beta-glucosidase: HZ995_04700.
